FMN biosynthesis in Aphelocoma coerulescens

Class: Cofactor biosynthesis. Proteins placed by automatic annotation (unreviewed entries).

Sub-pathway: FMN from riboflavin (ATP route)
Step 1 of 1: riboflavin kinase (EC 2.7.1.26). Genes: Rfk (APHCOE_R02622, A0A7K7C0P4)
  riboflavin + ATP = FMN + ADP + H(+) [RHEA:14357]
